A KEGG organism pathway
Organism: Lacrimispora xylanolytica (Prokaryotes > Bacteria > Clostridia > Lacrimispora)
Projected from a reference pathway through KEGG orthologs, so not all of it need apply to this organism.

## Reactions
L-Selenocysteine => L-Alanine + Hydrogen selenide. L-Selenocysteine + Reduced acceptor <=> Hydrogen selenide + L-Alanine + Acceptor (R03599, EC 4.4.1.16). Catalysed by cysteine desulfurase / selenocysteine lyase: OW255_11500.
L-Seryl-tRNA(Sec) + Selenophosphoric acid => L-Selenocysteinyl-tRNA(Sec). L-Seryl-tRNA(Sec) + Selenophosphoric acid <=> L-Selenocysteinyl-tRNA(Sec) + Orthophosphate (R08219, EC 2.9.1.1). Catalysed by L-seryl-tRNA(Ser) seleniumtransferase: selA (OW255_13300).
Selenate => Adenylyl selenate. ATP + Selenate <=> Diphosphate + Adenylyl selenate (R04929, EC 2.7.7.4). Catalysed by sulfate adenylyltransferase subunit 1: OW255_14570; sulfate adenylyltransferase subunit 2: cysD (OW255_14575).
L-Selenocysteine => L-Selenocystathionine. O-Phosphorylhomoserine + L-Selenocysteine <=> L-Selenocystathionine + Orthophosphate (R04944, EC 2.5.1.48). Catalysed by cystathionine gamma-synthase: OW255_06150.
L-Selenocystathionine => Selenohomocysteine. L-Selenocystathionine + H2O <=> Selenohomocysteine + Ammonia + Pyruvate (R04941, EC 4.4.1.13). Catalysed by cysteine-S-conjugate beta-lyase: OW255_09870; cysteine-S-conjugate beta-lyase: OW255_06155.
Selenohomocysteine => L-Selenomethionine. Selenohomocysteine + 5-Methyltetrahydropteroyltri-L-glutamate <=> L-Selenomethionine + Tetrahydropteroyltri-L-glutamate (R09365, EC 2.1.1.13). Catalysed by 5-methyltetrahydrofolate--homocysteine methyltransferase: OW255_08720.
L-Selenomethionine => Selenomethionyl-tRNA(Met). ATP + L-Selenomethionine + tRNA(Met) <=> AMP + Diphosphate + Selenomethionyl-tRNA(Met) (R04773, EC 6.1.1.10). Catalysed by methionyl-tRNA synthetase: metG (OW255_20135).
L-Selenocysteine => L-Selenocystathionine. O-Succinyl-L-homoserine + L-Selenocysteine <=> L-Selenocystathionine + Succinate (R04946, EC 2.5.1.48). Catalysed by cystathionine gamma-synthase: OW255_06150.
Selenite => Hydrogen selenide. Hydrogen selenide + 3 NADP+ + 3 H2O <=> Selenite + 3 NADPH + 5 H+ (R03596, EC 1.8.1.9). Catalysed by thioredoxin reductase (NADPH): trxB (OW255_03375), OW255_08735, trxB (OW255_13325), OW255_07745.
Methylselenic acid => Methaneselenol. 2 NADPH + 2 H+ + Methylselenic acid <=> 2 NADP+ + 2 H2O + Methaneselenol (R09372, EC 1.8.1.9). Catalysed by thioredoxin reductase (NADPH): trxB, OW255_08735, OW255_07745.

Name of this pathway: Selenocompound metabolism - Lacrimispora xylanolytica
KEGG pathway lxa00450
Class: Metabolism > Metabolism of other amino acids
